A KEGG organism pathway
Organism: Simiaoa sunii (Prokaryotes > Bacteria > Clostridia > Simiaoa)
Projected from a reference pathway through KEGG orthologs, so not all of it need apply to this organism.

Reactions
1-Acyl-sn-glycerol 3-phosphate => Phosphatidate. Phosphatidate + CoA <=> 1-Acyl-sn-glycerol 3-phosphate + Acyl-CoA (R02241, EC 2.3.1.51). Catalysed by 1-acyl-sn-glycerol-3-phosphate acyltransferase: H9Q77_00805, H9Q77_02045.
Acyl phosphate + sn-Glycerol 3-phosphate => 1-Acyl-sn-glycerol 3-phosphate. Acyl phosphate + sn-Glycerol 3-phosphate <=> 1-Acyl-sn-glycerol 3-phosphate + Orthophosphate (R12241, EC 2.3.1.275). Catalysed by acyl phosphate:glycerol-3-phosphate acyltransferase: H9Q77_03865, plsY (H9Q77_07300).
1,2-Diacyl-sn-glycerol => 3-D-Glucosyl-1,2-diacylglycerol. UDP-glucose + 1,2-Diacyl-sn-glycerol <=> UDP + 3-D-Glucosyl-1,2-diacylglycerol (R02689, EC 2.4.1.315). Catalysed by processive 1,2-diacylglycerol beta-glucosyltransferase: H9Q77_03860.
3-D-Glucosyl-1,2-diacylglycerol => Diglucosyldiacylglycerol. 3-D-Glucosyl-1,2-diacylglycerol + UDP-glucose <=> Diglucosyldiacylglycerol + UDP (R04377, EC 2.4.1.315). Catalysed by processive 1,2-diacylglycerol beta-glucosyltransferase: H9Q77_03860.
Digalactosyl-diacylglycerol => 1,2-Diacyl-3-beta-D-galactosyl-sn-glycerol. Digalactosyl-diacylglycerol + H2O <=> 1,2-Diacyl-3-beta-D-galactosyl-sn-glycerol + D-Galactose (R04470, EC 3.2.1.22). Catalysed by alpha-galactosidase: H9Q77_01880, H9Q77_08230.
1,2-Diacyl-sn-glycerol => 1,2-Diacyl-3-alpha-D-glucosyl-sn-glycerol. UDP-glucose + 1,2-Diacyl-sn-glycerol <=> UDP + 1,2-Diacyl-3-alpha-D-glucosyl-sn-glycerol (R10850, EC 2.4.1.337). Catalysed by 1,2-diacylglycerol 3-alpha-glucosyltransferase: H9Q77_00185.
1,2-Diacyl-3-alpha-D-glucosyl-sn-glycerol => alpha-Kojibiosyldiacylglycerol. UDP-glucose + 1,2-Diacyl-3-alpha-D-glucosyl-sn-glycerol <=> UDP + alpha-Kojibiosyldiacylglycerol (R05164, EC 2.4.1.208). Catalysed by 1,2-diacylglycerol-3-alpha-glucose alpha-1,2-glucosyltransferase: H9Q77_00195.
Acyl-[acyl-carrier protein] => Acyl phosphate. Acyl-[acyl-carrier protein] + Orthophosphate <=> Acyl phosphate + Acyl-carrier protein (R12240, EC 2.3.1.274). Catalysed by phosphate acyltransferase: plsX (H9Q77_07135).

This pathway is Glycerolipid metabolism - Simiaoa sunii.
KEGG pathway ssun00561
Class: Metabolism > Lipid metabolism
